UMP biosynthesis via de novo pathway in Methanoregula boonei 6A8

Class: Pyrimidine metabolism. Proteins placed by automatic annotation (unreviewed entries).

Sub-pathway: (S)-dihydroorotate from bicarbonate
Step 1 of 3: carbamoyl-phosphate synthase (glutamine-hydrolyzing) (EC 6.3.5.5); glutaminase (EC 3.5.1.2). Genes: carA (Mboo_0833, A7I6J0)
  hydrogencarbonate + L-glutamine + 2 ATP + H2O = carbamoyl phosphate + L-glutamate + 2 ADP + phosphate + 2 H(+) [RHEA:18633]
  L-glutamine + H2O = L-glutamate + NH4(+) [RHEA:15889]

Sub-pathway: orotate from (S)-dihydroorotate (NAD(+) route)
Step 1 of 1: dihydroorotate dehydrogenase (NAD(+)) (EC 1.3.1.14). Genes: pyrD (Mboo_1110, A7I7B7)
  (S)-dihydroorotate + NAD(+) = orotate + NADH + H(+) [RHEA:13513]
  (S)-dihydroorotate + A = orotate + AH2 [RHEA:18073]

Sub-pathway: UMP from orotate
Step 1 of 2: orotate phosphoribosyltransferase (EC 2.4.2.10). Genes: pyrE (Mboo_0841, A7I6J8)
  orotidine 5'-phosphate + diphosphate = orotate + 5-phospho-alpha-D-ribose 1-diphosphate [RHEA:10380]

Not placed at a step:
Other members. Genes: Mboo_0183 (A7I4P5), pyrK (Mboo_1111, A7I7B8)
